Pantothenate and CoA biosynthesis - Flavobacterium fluviale
KEGG pathway ffl00770
Organism: Flavobacterium fluviale (Prokaryotes > Bacteria > Bacteroidota > Flavobacterium)
Derived from the reference map by orthology, which does not show that the pathway is active here.
Class: Metabolism > Metabolism of cofactors and vitamins

## Coenzyme A biosynthesis, pantothenate => CoA (module M00120, complete in this genome)
(1) Pantothenate => D-4'-Phosphopantothenate. ATP + Pantothenate <=> ADP + D-4'-Phosphopantothenate (R03018, EC 2.7.1.33). Catalysed by type III pantothenate kinase: HYN86_06540.
(2) D-4'-Phosphopantothenate => (R)-4'-Phosphopantothenoyl-L-cysteine. CTP + D-4'-Phosphopantothenate + L-Cysteine <=> CMP + Diphosphate + (R)-4'-Phosphopantothenoyl-L-cysteine (R04231, EC 6.3.2.5). Catalysed by phosphopantothenoylcysteine decarboxylase / phosphopantothenate---cysteine ligase: coaBC (HYN86_12685).
(3) (R)-4'-Phosphopantothenoyl-L-cysteine => Pantetheine 4'-phosphate. (R)-4'-Phosphopantothenoyl-L-cysteine <=> Pantetheine 4'-phosphate + CO2 (R03269, EC 4.1.1.36). Catalysed by phosphopantothenoylcysteine decarboxylase / phosphopantothenate---cysteine ligase: coaBC.
(4) Pantetheine 4'-phosphate <=> Dephospho-CoA. ATP + Pantetheine 4'-phosphate <=> Diphosphate + Dephospho-CoA (R03035, EC 2.7.7.3). Catalysed by pantetheine-phosphate adenylyltransferase: HYN86_12215.
(5) Dephospho-CoA => CoA. ATP + Dephospho-CoA <=> ADP + CoA (R00130, EC 2.7.1.24). Catalysed by dephospho-CoA kinase: HYN86_12715.

## Pantothenate biosynthesis, valine/L-aspartate => pantothenate (module M00119, partly present)
(1) L-Valine <=> 3-Methyl-2-oxobutanoic acid. L-Valine + 2-Oxoglutarate <=> 3-Methyl-2-oxobutanoic acid + L-Glutamate (R01214, EC 2.6.1.42). Catalysed by branched-chain amino acid aminotransferase: HYN86_19610, HYN86_00675.
(2) 3-Methyl-2-oxobutanoic acid => 2-Dehydropantoate. 5,10-Methylenetetrahydrofolate + 3-Methyl-2-oxobutanoic acid + H2O <=> Tetrahydrofolate + 2-Dehydropantoate (R01226, EC 2.1.2.11). Catalysed by 3-methyl-2-oxobutanoate hydroxymethyltransferase: panB (HYN86_19390).
(3) 2-Dehydropantoate <=> (R)-Pantoate. Reaction R02472. No gene is listed for this step.
(4) New starting compound: L-Aspartate => beta-Alanine. L-Aspartate <=> beta-Alanine + CO2 (R00489, EC 4.1.1.11). Catalysed by aspartate 1-decarboxylase: HYN86_03770.
(5) (R)-Pantoate + beta-Alanine => Pantothenate. ATP + (R)-Pantoate + beta-Alanine <=> AMP + Diphosphate + Pantothenate (R02473, EC 6.3.2.1). Catalysed by pantoate--beta-alanine ligase: HYN86_03765.

## Further reactions
* 3-Aminopropanal => beta-Alanine. 3-Aminopropanal + NAD+ + H2O <=> beta-Alanine + NADH + H+ (R00904, EC 1.2.1.3). Catalysed by aldehyde dehydrogenase (NAD+): HYN86_19400.
* CoA + Apo-[acyl-carrier protein] => Acyl-carrier protein + Adenosine 3',5'-bisphosphate. CoA + Apo-[acyl-carrier protein] <=> Adenosine 3',5'-bisphosphate + Acyl-carrier protein (R01625, EC 2.7.8.-). Catalysed by 4'-phosphopantetheinyl transferase: HYN86_18820.
* Acyl-carrier protein => Pantetheine 4'-phosphate + Apo-[acyl-carrier protein]. Acyl-carrier protein + H2O <=> Pantetheine 4'-phosphate + Apo-[acyl-carrier protein] (R01623, EC 3.1.4.14). Catalysed by acyl carrier protein phosphodiesterase: HYN86_18135.
* Pyruvate => (S)-2-Acetolactate. (S)-2-Acetolactate + CO2 <=> 2 Pyruvate (R00226, EC 2.2.1.6). Catalysed by acetolactate synthase I/II/III large subunit: ilvB (HYN86_14975); acetolactate synthase I/III small subunit: ilvN (HYN86_14980).
* (S)-2-Acetolactate => (R)-2,3-Dihydroxy-3-methylbutanoate. (R)-2,3-Dihydroxy-3-methylbutanoate + NADP+ <=> (S)-2-Acetolactate + NADPH + H+ (R04439, EC 1.1.1.86). Catalysed by ketol-acid reductoisomerase: HYN86_14985.
* (R)-2,3-Dihydroxy-3-methylbutanoate => 3-Methyl-2-oxobutanoic acid. (R)-2,3-Dihydroxy-3-methylbutanoate <=> 3-Methyl-2-oxobutanoic acid + H2O (R04441, EC 4.2.1.9). Catalysed by dihydroxy-acid dehydratase: ilvD (HYN86_14970).
* Pantetheine => Pantetheine 4'-phosphate. ATP + Pantetheine <=> ADP + Pantetheine 4'-phosphate (R02971, EC 2.7.1.33). Catalysed by type III pantothenate kinase: HYN86_06540.
* N-((R)-Pantothenoyl)-L-cysteine => (R)-4'-Phosphopantothenoyl-L-cysteine. ATP + N-((R)-Pantothenoyl)-L-cysteine <=> ADP + (R)-4'-Phosphopantothenoyl-L-cysteine (R04391, EC 2.7.1.33). Catalysed by type III pantothenate kinase: HYN86_06540.

## Modules complete in this genome
* Valine/isoleucine biosynthesis, pyruvate => valine / 2-oxobutanoate => isoleucine (M00019)
* Coenzyme A biosynthesis, pantothenate => CoA (M00120)
